Phosphotransferase system (PTS) - Paraburkholderia phymatum
KEGG pathway bph02060
Organism: Paraburkholderia phymatum (Prokaryotes > Bacteria > Betaproteobacteria > Paraburkholderia)
Genes are placed on KEGG's reference pathway by orthology. The organism may not use every step.
Class: Environmental Information Processing > Membrane transport

Interactions and regulation (reference wiring, genes placed by orthology):
* Key: -> activation, -| inhibition, => induced expression, =| repressed expression, --- binding, -+- dissociation, ..> indirect effect, -/- lost interaction, ... state change.
* Bphy_0262 [ptsI] -> Bphy_6062 [ptsH]/Bphy_0261 [ptsH] (phosphorylation)
* Bphy_6062 [ptsH]/Bphy_0261 [ptsH] -> Bphy_0296 [nagE]; Bphy_0260 [manXa] (phosphorylation)
* Bphy_0260 [manXa] is linked to D-Mannose 6-phosphate (relation type not given)
* Bphy_0296 [nagE] is linked to N-Acetyl-D-glucosamine 6-phosphate (relation type not given)
* Bphy_0262 [ptsI] -> Bphy_0295 [fruB]/Bphy_6062 [ptsH]/Bphy_0261 [ptsH] (phosphorylation)
* D-Mannose is linked to Bphy_0260 [manXa] (relation type not given)
* N-Acetyl-D-glucosamine is linked to Bphy_0296 [nagE] (relation type not given)
* Nitrogen is linked to Bphy_0324 [ptsN]/Bphy_3104 [ptsN] (relation type not given)

Genes:
* Bphy_0262: phosphoenolpyruvate-protein phosphotransferase [K08483; EC 2.7.3.9]
* Bphy_6062: Phosphotransferase system, phosphocarrier protein HPr [K02784]
* Bphy_0261: Phosphotransferase system, phosphocarrier protein HPr [K02784]
* Bphy_0296: PTS system, N-acetylglucosamine-specific IIBC subunit [K02804; EC 2.7.1.193]
* Bphy_0260: PTS system fructose subfamily IIA component [K02793; EC 2.7.1.191]
* Bphy_0295: phosphoenolpyruvate-protein phosphotransferase [K23993; EC 2.7.3.9, 2.7.1.202]
* Bphy_0324: putative PTS IIA-like nitrogen-regulatory protein PtsN [K02806; EC 2.7.1.-]
* Bphy_3104: putative PTS IIA-like nitrogen-regulatory protein PtsN [K02806; EC 2.7.1.-]
